Two-component system - Cytobacillus oceanisediminis
KEGG pathway bon02020
Organism: Cytobacillus oceanisediminis (Prokaryotes > Bacteria > Bacilli > Cytobacillus)
The steps and any description are KEGG's general ones. This genome's genes are matched to them by orthology.
Class: Environmental Information Processing > Signal transduction

[Interactions and regulation (reference wiring, genes placed by orthology)]
* Orthophosphate is linked to A361_22160 [phoR] (relation type not given).
* A361_22160 [phoR] activates A361_22165 [phoB1] by phosphorylation.
* A361_22165 [phoB1] induces expression of A361_20250 [ALP]/A361_24145 [ALP] and A361_02220 [phoD].
* A361_24825 [degS] activates A361_24820 [degU] by phosphorylation.
* Bacitracin/Ramoplanin A2/Vancomycin is linked to A361_05295 [liaS]/A361_07030 [liaS] (relation type not given).
* A361_05295 [liaS]/A361_07030 [liaS] activates A361_05300 [liaR]/A361_07035 [liaR] by phosphorylation.
* A361_05300 [liaR]/A361_07035 [liaR] induces expression of A361_05275 [liaI], A361_05280 [liaH], A361_05295 [liaS]/A361_07030 [liaS] and A361_05300 [liaR]/A361_07035 [liaR].
* A361_12635 [desK] activates A361_12630 [desR] by phosphorylation.
* A361_12630 [desR] induces expression of A361_12640 [FAD6].
* Oxygen is linked to A361_19700 [resE] (relation type not given).
* A361_19700 [resE] activates A361_19705 [resD] by phosphorylation.
* A361_19705 [resD] induces expression of A361_08045 [COX15]/A361_08945 [COX15]/A361_27510 [COX15].
* A361_27010 [vicK] activates A361_27015 [vicR] by phosphorylation.
* A361_18020 [nreC] induces expression of A361_18015 [nreA] and A361_18020 [nreC].
* Bacitracin is linked to A361_14045 [bceS] (relation type not given).
* A361_14045 [bceS] activates A361_14040 [bceR] by phosphorylation.
* A361_14040 [bceR] induces expression of A361_04460 [bceA]/A361_14050 [bceA] and A361_04455 [bceB]/A361_14055 [bceB].
* A361_04450 [braS] activates A361_04445 [braR] by phosphorylation.
* A361_04445 [braR] induces expression of A361_04460 [bceA]/A361_14050 [bceA] and A361_04455 [bceB]/A361_14055 [bceB].
* A361_04480 [yxdK] activates A361_04475 [yxdJ] by phosphorylation.
* A361_04475 [yxdJ] induces expression of A361_04485 [yxdL] and A361_04490 [yxdM].
* The complex of A361_02180 [cheA]/A361_09810 [cheA] + A361_01650 [mcp] group (A361_01650 [mcp], A361_08415 [mcp], A361_25225 [mcp], A361_25230 [mcp], A361_25465 [mcp], A361_25950 [mcp], A361_26530 [mcp]) + A361_09815 [cheW]/A361_20030 [cheW] activates A361_09760 [cheY]/A361_10670 [cheY], A361_09805 [cheB] and A361_08645 [cheV] by phosphorylation.
* A361_09805 [cheB] inhibits A361_01650 [mcp] group by demethylation.
* A361_02185 [cheR]/A361_19460 [cheR] activates A361_01650 [mcp] group by methylation.
* A361_06580 [arlS] activates A361_06575 [arlR] by phosphorylation.
* A361_15345 [nisK] activates A361_15350 [nisR]/A361_27710 [nisR] by phosphorylation.
* A361_15350 [nisR]/A361_27710 [nisR] induces expression of A361_18470 [nisP], A361_15345 [nisK] and A361_15350 [nisR]/A361_27710 [nisR].
* A361_04950 [kinB] group (A361_04950 [kinB], A361_05025 [kinB], A361_13210 [kinB], A361_18785 [kinB]) activates A361_26050 [spo0F] by phosphorylation.
* A361_26050 [spo0F] activates A361_21650 [spo0B] by phosphorylation.
* A361_21650 [spo0B] activates A361_20140 [spo0A] by phosphorylation.
* A361_02070 [kinA]/A361_24530 [kinA] activates A361_26050 [spo0F] by phosphorylation.
* A361_08505 [kinD] activates A361_26050 [spo0F] and A361_20140 [spo0A] by phosphorylation.
* A361_02095 [kinE]/A361_08420 [kinE] activates A361_26050 [spo0F] and A361_20140 [spo0A] by phosphorylation.
* Magnesium cation/Citrate is linked to A361_25750 [citS] (relation type not given).
* A361_25750 [citS] activates A361_25745 [citT] by phosphorylation.
* Succinate/Fumarate is linked to A361_04885 [dctS] (relation type not given).
* A361_04885 [dctS] activates A361_04890 [dctR] by phosphorylation.
* A361_04890 [dctR] induces expression of A361_04895 [dctA].
* A361_04880 [dctP] group (A361_04880 [dctP], A361_10285 [dctP], A361_16510 [dctP], A361_26095 [dctP]) activates A361_04885 [dctS].
* A361_05060 [lytS] activates A361_05055 [lytT] by phosphorylation.
* A361_06340 [yesM]/A361_11500 [yesM] activates A361_03175 [yesN] group (A361_03175 [yesN], A361_06345 [yesN], A361_11505 [yesN], A361_12960 [yesN]) by phosphorylation.
* A361_24785 [flgM] inhibits A361_09830 [fliA].

[Genes]
* A361_22160: PAS domain-containing sensor histidine kinase [K07636; EC 2.7.13.3]
* A361_22165: DNA-binding response regulator [K07658]
* A361_20250: alkaline phosphatase [K01077; EC 3.1.3.1]
* A361_24145: alkaline phosphatase [K01077; EC 3.1.3.1]
* A361_02220: alkaline phosphatase [K01113; EC 3.1.3.1]
* A361_20920: phosphate ABC transporter phosphate-binding protein [K02040]
* A361_04590: peptidase S1 [K04771; EC 3.4.21.107]
* A361_28035: hypothetical protein [K17247]
* A361_24745: flagellin [K02406]
* A361_24750: flagellin [K02406]
* A361_09830: RNA polymerase subunit sigma [K02405]
* A361_05575: flagellar motor protein MotA [K02556]
* A361_22470: flagellar motor protein MotP [K02556]
* A361_13705: C4-dicarboxylate ABC transporter permease [K07793]
* A361_25730: transporter [K07793]
* A361_25735: tripartite tricarboxylate transporter TctB family protein [K07794]
* A361_13730: hypothetical protein [K07795]
* A361_19700: PAS domain-containing sensor histidine kinase [K07651; EC 2.7.13.3]
* A361_19705: DNA-binding response regulator [K07775]
* A361_08045: hypothetical protein [K02259; EC 1.17.99.9]
* A361_08945: heme A synthase [K02259; EC 1.17.99.9]
* A361_27510: hypothetical protein [K02259; EC 1.17.99.9]
* A361_27010: PAS domain-containing sensor histidine kinase [K07652; EC 2.7.13.3]
* A361_27015: DNA-binding response regulator [K07668]
* A361_00005: chromosomal replication initiation protein DnaA [K02313]
* A361_14045: histidine kinase [K11629; EC 2.7.13.3]
* A361_14040: DNA-binding response regulator [K11630]
* A361_04460: bacitracin ABC transporter ATP-binding protein [K11631]
* A361_14050: bacitracin ABC transporter ATP-binding protein [K11631]
* A361_04455: hypothetical protein [K11632]
* A361_14055: bacitracin ABC transporter permease [K11632]
* A361_04450: histidine kinase [K19081; EC 2.7.13.3]
* A361_04445: DNA-binding response regulator [K19082]
* A361_04480: hypothetical protein [K11633; EC 2.7.13.3]
* A361_04475: DNA-binding response regulator [K11634]
* A361_04485: bacitracin ABC transporter ATP-binding protein [K11635]
* A361_04490: ABC transporter permease [K11636]
* A361_04400: D-Ala-D-Ala carboxypeptidase VanY [K07260; EC 3.4.17.14]
* A361_18625: peptidase M15 [K07260; EC 3.4.17.14]
* A361_06580: two-component sensor histidine kinase [K18940; EC 2.7.13.3]
* A361_06575: DNA-binding response regulator [K18941]
* A361_15345: histidine kinase [K20487; EC 2.7.13.3]
* A361_15350: DNA-binding response regulator [K20488]
* A361_27710: DNA-binding response regulator [K20488]
* A361_18470: hypothetical protein [K20486; EC 3.4.21.-]
* A361_16790: two-component sensor histidine kinase [K29154; EC 2.7.13.3]
* A361_16785: DNA-binding response regulator [K29155]
* A361_02070: PAS domain-containing sensor histidine kinase [K02491; EC 2.7.13.3]
* A361_24530: PAS domain-containing sensor histidine kinase [K02491; EC 2.7.13.3]
* A361_04950: histidine kinase [K07697; EC 2.7.13.3]
* A361_05025: two-component sensor histidine kinase [K07697; EC 2.7.13.3]
* A361_13210: two-component sensor histidine kinase [K07697; EC 2.7.13.3]
* A361_18785: two-component sensor histidine kinase [K07697; EC 2.7.13.3]
* A361_23515: kinase [K06347]
* A361_08505: two-component sensor histidine kinase [K13532; EC 2.7.13.3]
* A361_02095: PAS domain-containing sensor histidine kinase [K13533; EC 2.7.13.3]
* A361_08420: PAS domain-containing sensor histidine kinase [K13533; EC 2.7.13.3]
* A361_26050: two-component system response regulator [K02490]
* A361_21650: sporulation protein [K06375; EC 2.7.-.-]
* A361_20140: sporulation transcription factor Spo0A [K07699]
* A361_25750: hypothetical protein [K11637; EC 2.7.13.3]
* A361_25745: transcriptional regulator [K11638]
* A361_04885: histidine kinase [K11691; EC 2.7.13.3]
* A361_04890: two-component system response regulator [K11692]
* A361_11360: malate dehydrogenase [K00027; EC 1.1.1.38]
* A361_22235: malate dehydrogenase [K00027; EC 1.1.1.38]
* A361_05060: histidine kinase [K07704; EC 2.7.13.3]
* A361_05055: DNA-binding response regulator [K07705]
* A361_13965: MFS transporter [K08177]
* A361_14160: MFS transporter [K08177]
* A361_24755: carbon storage regulator [K03563]
* A361_24825: histidine kinase [K07777; EC 2.7.13.3]
* A361_24820: DNA-binding response regulator [K07692]
* A361_12635: histidine kinase [K07778; EC 2.7.13.3]
* A361_12630: DNA-binding response regulator [K07693]
* A361_12640: fatty acid desaturase [K10255; EC 1.14.19.23, 1.14.19.45]
* A361_05295: two-component sensor histidine kinase [K11617; EC 2.7.13.3]
* A361_07030: histidine kinase [K11617; EC 2.7.13.3]
* A361_05300: DNA-binding response regulator [K11618]
* A361_07035: DNA-binding response regulator [K11618]
* A361_05275: flagellar basal body rod protein [K11619]
* A361_05280: modulator protein [K11620]
* A361_05290: cell wall-active antibiotics response protein [K11622]
* A361_07025: hypothetical protein [K11622]
* A361_18020: DNA-binding response regulator [K07696]
* A361_18015: hypothetical protein [K10851]
* A361_28615: secretion system protein E [K02283; EC 7.4.2.8]
* A361_10320: type I glutamate--ammonia ligase [K01915; EC 6.3.1.2]
* A361_18700: acyl CoA:acetate/3-ketoacid CoA transferase subunit alpha [K01034; EC 2.8.3.8, 2.8.3.9]
* A361_18695: acyl CoA:acetate/3-ketoacid CoA transferase subunit beta [K01035; EC 2.8.3.8, 2.8.3.9]
* A361_05500: short-chain fatty acid transporter [K02106]
* A361_26400: short-chain fatty acid transporter [K02106]
* A361_07175: acetyl-CoA acetyltransferase [K00626; EC 2.3.1.9]
* A361_14325: acetyl-CoA acetyltransferase [K00626; EC 2.3.1.9]
* A361_14565: acetyl-CoA acetyltransferase [K00626; EC 2.3.1.9]
* A361_19915: acetyl-CoA acetyltransferase [K00626; EC 2.3.1.9]
* A361_25105: acetyl-CoA acetyltransferase [K00626; EC 2.3.1.9]
* A361_26160: acetyl-CoA acetyltransferase [K00626; EC 2.3.1.9]
* A361_04895: glutamate/aspartate:proton symporter GltP [K11103]
* A361_24245: RNA polymerase sigma-54 factor [K03092]
* A361_02185: chemotaxis protein CheR [K00575; EC 2.1.1.80]
* A361_19460: chemotaxis protein CheR [K00575; EC 2.1.1.80]
* A361_01650: chemotaxis protein [K03406]
* A361_08415: chemotaxis protein [K03406]
* A361_25225: hypothetical protein [K03406]
* A361_25230: hypothetical protein [K03406]
* A361_25465: hypothetical protein [K03406]
* A361_25950: chemotaxis protein [K03406]
* A361_26530: chemotaxis protein [K03406]
* A361_09815: chemotaxis protein CheW [K03408]
* A361_20030: chemotaxis protein CheW [K03408]
* A361_02180: hybrid sensor histidine kinase/response regulator [K03407; EC 2.7.13.3]
* A361_09810: chemotaxis protein CheA [K03407; EC 2.7.13.3]
* A361_09760: two-component system response regulator [K03413]
* A361_10670: two-component system response regulator [K03413]
* A361_09805: chemotaxis response regulator protein-glutamate methylesterase [K03412; EC 3.1.1.61, 3.5.1.44]
* A361_08645: chemotaxis protein CheV [K03415]
* A361_04880: C4-dicarboxylate ABC transporter [K11688]
* A361_10285: hypothetical protein [K11688]
* A361_16510: C4-dicarboxylate ABC transporter substrate-binding protein [K11688]
* A361_26095: C4-dicarboxylate ABC transporter [K11688]
* A361_10290: hypothetical protein [K11689]
* A361_16505: C4-dicarboxylate ABC transporter permease [K11689]
* A361_26090: C4-dicarboxylate ABC transporter permease [K11689]
* A361_10295: C4-dicarboxylate ABC transporter permease [K11690]
* A361_16500: C4-dicarboxylate ABC transporter permease [K11690]
* A361_26085: C4-dicarboxylate ABC transporter permease [K11690]
* A361_08925: glutaminase A [K01425; EC 3.5.1.2]
* A361_06340: histidine kinase [K07718; EC 2.7.13.3]
* A361_11500: histidine kinase [K07718; EC 2.7.13.3]
* A361_03175: DNA-binding response regulator [K07720]
* A361_06345: DNA-binding response regulator [K07720]
* A361_11505: DNA-binding response regulator [K07720]
* A361_12960: DNA-binding response regulator [K07720]
* A361_22850: cytochrome D ubiquinol oxidase subunit I [K00425; EC 7.1.1.7]
* A361_23360: cytochrome D ubiquinol oxidase subunit I [K00425; EC 7.1.1.7]
* A361_22855: hypothetical protein [K00426; EC 7.1.1.7]
* A361_23355: cytochrome D ubiquinol oxidase subunit II [K00426; EC 7.1.1.7]
* A361_11790: UDP-N-acetyl glucosamine 2-epimerase [K01791; EC 5.1.3.14]
* A361_24785: flagellar biosynthesis anti-sigma factor FlgM [K02398]
